Path2Models BMID000000140817: Fatty acid degradation
Organism: Pseudomonas brassicacearum (strain NFM421)
35 reactions and 30 genes.
The model assigns no subsystems; reactions are grouped by the KEGG pathway of their KEGG reaction, so a group may be only a fragment of its pathway. Arrows are two-way because the pipeline did not curate directions.

1. Palmitoyl-CoA:oxygen 2-oxidoreductase, EC 1.3.3.6, 1.3.8.7, 1.3.8.8, 1.3.8.9, 1.3.99.-, 1.3.99.13, 1.3.99.3
   H(+) + palmitoyl-CoA + FAD ⇌ H(+) + FADH2 + (E)-hexadec-2-enoyl-CoA  (intracellular)
   Genes: PSEBR_a4077

2. (S)-3-Hydroxyhexadecanoyl-CoA hydro-lyase, EC 4.2.1.17, 4.2.1.74
   H2O + (E)-hexadec-2-enoyl-CoA ⇌ (S)-3-hydroxypalmitoyl-CoA  (intracellular)
   Genes: PSEBR_a1747 or PSEBR_a2804 or PSEBR_a2935 or PSEBR_a4001 or PSEBR_a4005

3. (S)-3-Hydroxyhexadecanoyl-CoA:NAD+ oxidoreductase, EC 1.1.1.211, 1.1.1.35
   H(+) + NADH(2-) + 3-oxopalmitoyl-CoA(4-) ⇌ NAD(+) + (S)-3-hydroxypalmitoyl-CoA  (intracellular)
   Genes: PSEBR_a1747 or PSEBR_a2062 or PSEBR_a4005

4. (S)-3-Hydroxybutanoyl-CoA:NAD+ oxidoreductase, EC 1.1.1.157, 1.1.1.211, 1.1.1.35
   H(+) + NADH(2-) + acetoacetyl-CoA(4-) ⇌ (S)-3-hydroxybutanoyl-CoA(4-) + NAD(+)  (intracellular)
   Genes: PSEBR_a1747 or PSEBR_a2062 or PSEBR_a4005 or PSEBR_a2269 or PSEBR_a5237

5. (S)-3-Hydroxybutanoyl-CoA hydro-lyase, EC 4.2.1.-, 4.2.1.116, 4.2.1.17, 4.2.1.55
   H2O + crotonoyl-CoA(4-) ⇌ (S)-3-hydroxybutanoyl-CoA(4-)  (intracellular)
   Genes: PSEBR_a1747 or PSEBR_a2804 or PSEBR_a2935 or PSEBR_a4001 or PSEBR_a4005

6. (S)-3-Hydroxybutanoyl-CoA 3-epimerase, EC 5.1.2.3
   (R)-3-hydroxybutanoyl-CoA(4-) ⇌ (S)-3-hydroxybutanoyl-CoA(4-)  (intracellular)
   Genes: PSEBR_a1747 or PSEBR_a4005

7. (S)-hydroxyhexanoyl-CoA:NAD+ oxidoreductase, EC 1.1.1.211, 1.1.1.35
   H(+) + NADH(2-) + 3-oxohexanoyl-CoA ⇌ (S)-3-hydroxyhexanoyl-CoA + NAD(+)  (intracellular)
   Genes: PSEBR_a1747 or PSEBR_a2062 or PSEBR_a4005

8. (S)-Hydroxyhexanoyl-CoA hydro-lyase, EC 4.2.1.-, 4.2.1.17, 4.2.1.74
   H2O + trans-hex-2-enoyl-CoA ⇌ (S)-3-hydroxyhexanoyl-CoA  (intracellular)
   Genes: PSEBR_a1747 or PSEBR_a2804 or PSEBR_a2935 or PSEBR_a4001 or PSEBR_a4005

9. (S)-hydroxyoctanoyl-CoA:NAD+ oxidoreductase, EC 1.1.1.211, 1.1.1.35
   H(+) + NADH(2-) + 3-oxooctanoyl-CoA ⇌ (S)-3-hydroxyoctanoyl-CoA + NAD(+)  (intracellular)
   Genes: PSEBR_a1747 or PSEBR_a2062 or PSEBR_a4005

10. (S)-Hydroxyoctanoyl-CoA hydro-lyase, EC 4.2.1.17, 4.2.1.74
   H2O + trans-oct-2-enoyl-CoA ⇌ (S)-3-hydroxyoctanoyl-CoA  (intracellular)
   Genes: PSEBR_a1747 or PSEBR_a2804 or PSEBR_a2935 or PSEBR_a4001 or PSEBR_a4005

11. (S)-hydroxydecanoyl-CoA:NAD+ oxidoreductase, EC 1.1.1.211, 1.1.1.35
   H(+) + NADH(2-) + 3-oxodecanoyl-CoA ⇌ (S)-3-hydroxydecanoyl-CoA + NAD(+)  (intracellular)
   Genes: PSEBR_a1747 or PSEBR_a2062 or PSEBR_a4005

12. (S)-Hydroxydecanoyl-CoA hydro-lyase, EC 4.2.1.17, 4.2.1.74
   H2O + trans-dec-2-enoyl-CoA ⇌ (S)-3-hydroxydecanoyl-CoA  (intracellular)
   Genes: PSEBR_a1747 or PSEBR_a2804 or PSEBR_a2935 or PSEBR_a4001 or PSEBR_a4005

13. rubredoxin:NAD+ oxidoreductase, EC 1.18.1.1, 1.18.1.3, 1.18.1.4
   H(+) + 2 a reduced rubredoxin + NAD(+) ⇌ NADH(2-) + 2 an oxidized rubredoxin  (intracellular)
   Genes: PSEBR_a133

14. (S)-3-hydroxydodecanoyl-CoA:NAD+ oxidoreductase, EC 1.1.1.211, 1.1.1.35
   H(+) + NADH(2-) + 3-oxolauroyl-CoA ⇌ (S)-3-hydroxylauroyl-CoA + NAD(+)  (intracellular)
   Genes: PSEBR_a1747 or PSEBR_a2062 or PSEBR_a4005

15. (S)-3-Hydroxydodecanoyl-CoA hydro-lyase, EC 4.2.1.17, 4.2.1.74
   H2O + trans-dodec-2-enoyl-CoA(4-) ⇌ (S)-3-hydroxylauroyl-CoA  (intracellular)
   Genes: PSEBR_a1747 or PSEBR_a2804 or PSEBR_a2935 or PSEBR_a4001 or PSEBR_a4005

16. primary_alcohol:NAD+ oxidoreductase, EC 1.1.1.1, 1.1.1.71
   H(+) + NADH(2-) + aldehyde ⇌ NAD(+) + a primary alcohol  (intracellular)
   Genes: PSEBR_a1089 or PSEBR_a1300 or PSEBR_a2525 or PSEBR_a3630 or PSEBR_a3675

17. (S)-3-Hydroxytetradecanoyl-CoA:NAD+ oxidoreductase, EC 1.1.1.211, 1.1.1.35
   H(+) + NADH(2-) + 3-oxotetradecanoyl-CoA ⇌ (S)-3-hydroxytetradecanoyl-CoA + NAD(+)  (intracellular)
   Genes: PSEBR_a1747 or PSEBR_a2062 or PSEBR_a4005

18. (S)-3-Hydroxytetradecanoyl-CoA hydro-lyase, EC 4.2.1.17, 4.2.1.74
   H2O + trans-tetradec-2-enoyl-CoA ⇌ (S)-3-hydroxytetradecanoyl-CoA  (intracellular)
   Genes: PSEBR_a1747 or PSEBR_a2804 or PSEBR_a2935 or PSEBR_a4001 or PSEBR_a4005

19. Aldehyde:NAD+ oxidoreductase, EC 1.2.1.3, 1.2.1.5
   H2O + aldehyde + NAD(+) ⇌ 2 H(+) + NADH(2-) + fatty acid anion  (intracellular)
   Genes: PSEBR_a3647 or PSEBR_a568 or PSEBR_a818

20. Decanoyl-CoA:(acceptor) 2,3-oxidoreductase, EC 1.3.3.6, 1.3.8.7, 1.3.8.8, 1.3.99.-, 1.3.99.13, 1.3.99.3
   H(+) + FADH2 + trans-dec-2-enoyl-CoA ⇌ H(+) + decanoyl-CoA + FAD  (intracellular)
   Genes: PSEBR_a4077

21. Decanoyl-CoA:acetyl-CoA C-acyltransferase, EC 2.3.1.155, 2.3.1.16, 2.3.1.9
   CoA + 3-oxolauroyl-CoA ⇌ acetyl-CoA(4-) + decanoyl-CoA  (intracellular)
   Genes: PSEBR_a1748

22. butanoyl-CoA:acetyl-CoA C-butanoyltransferase, EC 2.3.1.155, 2.3.1.16, 2.3.1.9
   CoA + 3-oxohexanoyl-CoA ⇌ acetyl-CoA(4-) + butanoyl-CoA  (intracellular)
   Genes: PSEBR_a1530 or PSEBR_a1904 or PSEBR_a2061 or PSEBR_a2321 or PSEBR_a2937 or PSEBR_a4006 or PSEBR_a652 or PSEBR_a1748

23. Hexanoyl-CoA:acetyl-CoA C-acyltransferase, EC 2.3.1.155, 2.3.1.16, 2.3.1.9
   CoA + 3-oxooctanoyl-CoA ⇌ acetyl-CoA(4-) + hexanoyl-CoA  (intracellular)
   Genes: PSEBR_a1748

24. Octanoyl-CoA:acetyl-CoA C-acyltransferase, EC 2.3.1.155, 2.3.1.16, 2.3.1.9
   CoA + 3-oxodecanoyl-CoA ⇌ acetyl-CoA(4-) + octanoyl-CoA(4-)  (intracellular)
   Genes: PSEBR_a1748

25. Lauroyl-CoA:acetyl-CoA C-acyltransferase, EC 2.3.1.155, 2.3.1.16, 2.3.1.9
   CoA + 3-oxotetradecanoyl-CoA ⇌ acetyl-CoA(4-) + lauroyl-CoA(4-)  (intracellular)
   Genes: PSEBR_a1748

26. myristoyl-CoA:acetylCoA C-myristoyltransferase, EC 2.3.1.155, 2.3.1.16, 2.3.1.9
   CoA + 3-oxopalmitoyl-CoA(4-) ⇌ acetyl-CoA(4-) + myristoyl-CoA(4-)  (intracellular)
   Genes: PSEBR_a1748

27. Acetyl-CoA:acetyl-CoA C-acetyltransferase, EC 2.3.1.16, 2.3.1.9
   CoA + acetoacetyl-CoA(4-) ⇌ 2 acetyl-CoA(4-)  (intracellular)
   Genes: PSEBR_a1530 or PSEBR_a1904 or PSEBR_a2061 or PSEBR_a2321 or PSEBR_a2937 or PSEBR_a4006 or PSEBR_a652

28. Tetradecanoyl-CoA:(acceptor) 2,3-oxidoreductase, EC 1.3.3.6, 1.3.8.7, 1.3.8.8, 1.3.8.9, 1.3.99.-, 1.3.99.13, 1.3.99.3
   H(+) + myristoyl-CoA(4-) + FAD ⇌ H(+) + FADH2 + trans-tetradec-2-enoyl-CoA  (intracellular)
   Genes: PSEBR_a4077

29. Lauroyl-CoA:(acceptor) 2,3-oxidoreductase, EC 1.3.3.6, 1.3.8.7, 1.3.8.8, 1.3.99.-, 1.3.99.13, 1.3.99.3
   H(+) + lauroyl-CoA(4-) + FAD ⇌ H(+) + FADH2 + trans-dodec-2-enoyl-CoA(4-)  (intracellular)
   Genes: PSEBR_a4077

30. Octanoyl-CoA:oxygen 2-oxidoreductase, EC 1.3.3.6, 1.3.8.7, 1.3.8.8, 1.3.99.-, 1.3.99.13, 1.3.99.3
   H(+) + octanoyl-CoA(4-) + FAD ⇌ H(+) + FADH2 + trans-oct-2-enoyl-CoA  (intracellular)
   Genes: PSEBR_a4077

31. Hexanoyl-CoA:(acceptor) 2,3-oxidoreductase, EC 1.3.3.6, 1.3.8.1, 1.3.8.7, 1.3.8.8, 1.3.99.-, 1.3.99.13, 1.3.99.2, 1.3.99.3
   H(+) + FADH2 + trans-hex-2-enoyl-CoA ⇌ H(+) + hexanoyl-CoA + FAD  (intracellular)
   Genes: PSEBR_a4077 or PSEBR_a472

32. Butanoyl-CoA:oxygen 2-oxidoreductase, EC 1.3.3.6, 1.3.8.1, 1.3.8.7, 1.3.99.-, 1.3.99.2, 1.3.99.3
   H(+) + crotonoyl-CoA(4-) + FADH2 ⇌ H(+) + butanoyl-CoA + FAD  (intracellular)
   Genes: PSEBR_a4077 or PSEBR_a472

33. cis,cis-3,6-Dodecadienoyl-CoA delta3-cis-delta2-trans-isomerase, EC 5.3.3.8
   trans,cis-Lauro-2,6-dienoyl-CoA ⇌ cis,cis-3,6-Dodecadienoyl-CoA  (intracellular)
   Genes: PSEBR_a1747 or PSEBR_a4005

34. Glutaryl-CoA:(acceptor) 2,3-oxidoreductase (decarboxylating), EC 1.3.8.6, 1.3.99.7
   H(+) + CO(2) + crotonoyl-CoA(4-) + FADH2 ⇌ 2 H(+) + glutaryl-CoA(5-) + FAD  (intracellular)
   Genes: PSEBR_a156

35. Palmitate:CoA ligase (AMP-forming), EC 6.2.1.12, 6.2.1.3
   diphosphate(3-) + AMP + palmitoyl-CoA ⇌ palmitate + CoA + ATP  (intracellular)
   Genes: PSEBR_a1230 or PSEBR_a1231

Genes: PSEBR_a4077, PSEBR_a472, PSEBR_a1747, PSEBR_a2062, PSEBR_a4005, PSEBR_a2269, PSEBR_a5237, PSEBR_a2804, PSEBR_a2935, PSEBR_a4001, PSEBR_a1530, PSEBR_a1904, PSEBR_a2061, PSEBR_a2321, PSEBR_a2937, PSEBR_a4006, PSEBR_a652, PSEBR_a1748, PSEBR_a133, PSEBR_a1089, PSEBR_a1300, PSEBR_a2525, PSEBR_a3630, PSEBR_a3675, PSEBR_a156, PSEBR_a3647, PSEBR_a568, PSEBR_a818, PSEBR_a1230, PSEBR_a1231